Pathway: Pentose and glucuronate interconversions - Micromonospora sp. HM134
KEGG pathway mich00040
Organism: Micromonospora sp. HM134 (Prokaryotes > Bacteria > Actinomycetota > Micromonospora)
Derived from the reference map by orthology, which does not show that the pathway is active here.
Class: Metabolism > Carbohydrate metabolism

[Glucuronate degradation, glucuronate => pyruvate + glyceraldehyde-3P (module M00061, complete in this genome)]
1. D-Glucuronate <=> D-Fructuronate (R01482, EC 5.3.1.12). Catalysed by glucuronate isomerase: uxaC (FJK98_16040).
2. D-Fructuronate <=> D-Mannonate. D-Mannonate + NAD+ <=> D-Fructuronate + NADH + H+ (R02454, EC 1.1.1.57). Catalysed by fructuronate reductase: FJK98_16030.
3. D-Mannonate <=> 2-Dehydro-3-deoxy-D-gluconate. D-Mannonate <=> 2-Dehydro-3-deoxy-D-gluconate + H2O (R05606, EC 4.2.1.8). Catalysed by mannonate dehydratase: FJK98_15235.
4. 2-Dehydro-3-deoxy-D-gluconate <=> 2-Dehydro-3-deoxy-6-phospho-D-gluconate. ATP + 2-Dehydro-3-deoxy-D-gluconate <=> ADP + 2-Dehydro-3-deoxy-6-phospho-D-gluconate (R01541, EC 2.7.1.45). Catalysed by 2-dehydro-3-deoxygluconokinase: FJK98_16080.
5. 2-Dehydro-3-deoxy-6-phospho-D-gluconate <=> Pyruvate + D-Glyceraldehyde 3-phosphate. 2-Dehydro-3-deoxy-6-phospho-D-gluconate <=> D-Glyceraldehyde 3-phosphate + Pyruvate (R05605, EC 4.1.2.14). Catalysed by 2-dehydro-3-deoxyphosphogluconate aldolase / (4S)-4-hydroxy-2-oxoglutarate aldolase: FJK98_16085.

[Further reactions]
UDP-glucose <=> UDP-glucuronate. UDP-glucose + H2O + 2 NAD+ <=> UDP-glucuronate + 2 NADH + 2 H+ (R00286, EC 1.1.1.22). Catalysed by UDPglucose 6-dehydrogenase: FJK98_04990.
D-Xylulose <=> D-Xylulose 5-phosphate. ATP + D-Xylulose <=> ADP + D-Xylulose 5-phosphate (R01639, EC 2.7.1.17). Catalysed by xylulokinase: xylB (FJK98_11995).
Pectin => Pectate. Pectin + n H2O <=> n Methanol + Pectate (R02362, EC 3.1.1.11). Catalysed by pectinesterase: FJK98_18210.
D-Glucose 1-phosphate => UDP-glucose. UTP + D-Glucose 1-phosphate <=> Diphosphate + UDP-glucose (R00289, EC 2.7.7.9). Catalysed by UTP--glucose-1-phosphate uridylyltransferase: FJK98_03765.
D-Galacturonate <=> D-Tagaturonate (R01983, EC 5.3.1.12). Catalysed by glucuronate isomerase: uxaC.
D-Xylose <=> D-Xylulose (R01432, EC 5.3.1.5). Catalysed by xylose isomerase: FJK98_26625.
Xylitol => D-Xylose. Xylitol + Oxygen <=> D-Xylose + Hydrogen peroxide (R07152, EC 1.1.3.41). Catalysed by alditol oxidase: FJK98_25225.
Pectate => 4-(4-Deoxy-alpha-D-gluc-4-enuronosyl)-D-galacturonate. Pectate <=> 4-(4-Deoxy-alpha-D-gluc-4-enuronosyl)-D-galacturonate + Pectate (R02361, EC 4.2.2.2). Catalysed by pectate lyase: FJK98_16020, FJK98_07560, FJK98_08165; pectate lyase: FJK98_11990, FJK98_32390.
2-Dehydro-3-deoxy-D-gluconate <=> (4S)-4,6-Dihydroxy-2,5-dioxohexanoate. 2-Dehydro-3-deoxy-D-gluconate + NAD+ <=> (4S)-4,6-Dihydroxy-2,5-dioxohexanoate + NADH + H+ (R01542, EC 1.1.1.127). Catalysed by 2-dehydro-3-deoxy-D-gluconate 5-dehydrogenase: FJK98_14910.
D-Ribulose 5-phosphate <=> D-Xylulose 5-phosphate (R01529, EC 5.1.3.1). Catalysed by ribulose-phosphate 3-epimerase: rpe (FJK98_11025).
D-Ribitol 5-phosphate <=> D-Ribulose 5-phosphate. D-Ribitol 5-phosphate + NADP+ <=> D-Ribulose 5-phosphate + NADPH + H+ (R01525, EC 1.1.1.405). Catalysed by ribitol-5-phosphate 2-dehydrogenase (NADP+) / D-ribitol-5-phosphate cytidylyltransferase: FJK98_09765.
D-Ribulose <=> D-Ribulose 5-phosphate. ATP + D-Ribulose <=> ADP + D-Ribulose 5-phosphate (R01526, EC 2.7.1.16). Catalysed by L-ribulokinase: araB (FJK98_15240).
L-Arabinose <=> L-Ribulose (R01761, EC 5.3.1.4). Catalysed by L-arabinose isomerase: araA (FJK98_15270).
L-Ribulose <=> L-Ribulose 5-phosphate. ATP + L-Ribulose <=> ADP + L-Ribulose 5-phosphate (R02439, EC 2.7.1.16). Catalysed by L-ribulokinase: araB.
L-Ribulose 5-phosphate <=> L-Xylulose 5-phosphate (R03244, EC 5.1.3.22). Catalysed by L-ribulose-5-phosphate 3-epimerase: FJK98_25395.
L-Ribulose 5-phosphate <=> D-Xylulose 5-phosphate (R05850, EC 5.1.3.4). Catalysed by L-ribulose-5-phosphate 4-epimerase: FJK98_15245, FJK98_20310.
D-Ribitol 5-phosphate <=> CDP-ribitol. CTP + D-Ribitol 5-phosphate <=> Diphosphate + CDP-ribitol (R02921, EC 2.7.7.40). Catalysed by ribitol-5-phosphate 2-dehydrogenase (NADP+) / D-ribitol-5-phosphate cytidylyltransferase: FJK98_09765.

[Modules complete in this genome]
Glucuronate degradation, glucuronate => pyruvate + glyceraldehyde-3P (M00061)
